Organism: Desulfurispira natronophila. Proteins placed by automatic annotation (unreviewed entries).

Sub-pathway: menaquinol from 1,4-dihydroxy-2-naphthoate
Step 2 of 2: demethylmenaquinone methyltransferase (EC 2.1.1.163). Genes: menG (HNR37_000018, A0A7W8DFV4)
  a 2-demethylmenaquinol + S-adenosyl-L-methionine = a menaquinol + S-adenosyl-L-homocysteine + H(+) [RHEA:42640]

Not placed at a step:
Member: futalosine hydrolase (EC 3.2.2.26). Genes: mqnB (HNR37_001424, A0A7W8DH12)
  futalosine + H2O = dehypoxanthine futalosine + hypoxanthine [RHEA:25904]
Member: aminodeoxyfutalosine synthase (EC 2.5.1.120). Genes: mqnE (HNR37_001344, A0A7W7Y4U7)
  3-[(1-carboxyvinyl)-oxy]benzoate + S-adenosyl-L-methionine + H2O = 6-amino-6-deoxyfutalosine + hydrogencarbonate + L-methionine + H(+) [RHEA:33075]
Member: cyclic dehypoxanthinyl futalosine synthase (EC 1.21.98.1). Genes: mqnC (HNR37_001309, A0A7W8DH42)
  dehypoxanthine futalosine + S-adenosyl-L-methionine = cyclic dehypoxanthinylfutalosinate + 5'-deoxyadenosine + L-methionine + H(+) [RHEA:33083]
Member: 5,8-dihydroxy-2-naphthoate synthase (EC 4.1.99.29). Genes: mqnD (HNR37_001425, A0A7W8DH75)
  cyclic dehypoxanthinylfutalosinate = 1,4-dihydroxy-6-naphthoate + dihydroxyacetone [RHEA:33087]
Member: chorismate dehydratase (EC 4.2.1.151). Genes: mqnA (HNR37_000417, A0A7W7Y2Y3)
  chorismate = 3-[(1-carboxyvinyl)-oxy]benzoate + H2O [RHEA:40051]

Pathway: menaquinone biosynthesis (quinol/quinone metabolism) in Desulfurispira natronophila.
